A KEGG organism pathway
Organism: Staphylococcus gallinarum (Prokaryotes > Bacteria > Bacilli > Staphylococcus)
Genes are placed on KEGG's reference pathway by orthology. The organism may not use every step.

Reaction sequence 1:
Step 1: L-Valine <=> 3-Methyl-2-oxobutanoic acid. L-Valine + 2-Oxoglutarate <=> 3-Methyl-2-oxobutanoic acid + L-Glutamate (R01214, EC 2.6.1.42). Catalysed by branched-chain amino acid aminotransferase: K3U27_00495.
Step 2: 3-Methyl-2-oxobutanoic acid => 2-Dehydropantoate. 5,10-Methylenetetrahydrofolate + 3-Methyl-2-oxobutanoic acid + H2O <=> Tetrahydrofolate + 2-Dehydropantoate (R01226, EC 2.1.2.11). Catalysed by 3-methyl-2-oxobutanoate hydroxymethyltransferase: panB (K3U27_13610).
Step 3: 2-Dehydropantoate <=> (R)-Pantoate. (R)-Pantoate + NADP+ <=> 2-Dehydropantoate + NADPH + H+ (R02472, EC 1.1.1.169). Catalysed by 2-dehydropantoate 2-reductase: panE (K3U27_07640), K3U27_10470, K3U27_13615.
Step 4: New starting compound: L-Aspartate => beta-Alanine. L-Aspartate <=> beta-Alanine + CO2 (R00489, EC 4.1.1.11). Catalysed by aspartate 1-decarboxylase: K3U27_07085.
Step 5: (R)-Pantoate + beta-Alanine => Pantothenate. ATP + (R)-Pantoate + beta-Alanine <=> AMP + Diphosphate + Pantothenate (R02473, EC 6.3.2.1). Catalysed by pantoate--beta-alanine ligase: panC (K3U27_13605).

Reaction sequence 2:
Step 1: Pantothenate => D-4'-Phosphopantothenate. ATP + Pantothenate <=> ADP + D-4'-Phosphopantothenate (R03018, EC 2.7.1.33). Catalysed by type I pantothenate kinase: coaA (K3U27_07605); type II pantothenate kinase: coaW (K3U27_13145).
Step 2: D-4'-Phosphopantothenate => (R)-4'-Phosphopantothenoyl-L-cysteine. CTP + D-4'-Phosphopantothenate + L-Cysteine <=> CMP + Diphosphate + (R)-4'-Phosphopantothenoyl-L-cysteine (R04231, EC 6.3.2.5). Catalysed by phosphopantothenoylcysteine decarboxylase / phosphopantothenate---cysteine ligase: coaBC (K3U27_03555).
Step 3: (R)-4'-Phosphopantothenoyl-L-cysteine => Pantetheine 4'-phosphate. (R)-4'-Phosphopantothenoyl-L-cysteine <=> Pantetheine 4'-phosphate + CO2 (R03269, EC 4.1.1.36). Catalysed by phosphopantothenoylcysteine decarboxylase / phosphopantothenate---cysteine ligase: coaBC.
Step 4: Pantetheine 4'-phosphate <=> Dephospho-CoA. ATP + Pantetheine 4'-phosphate <=> Diphosphate + Dephospho-CoA (R03035, EC 2.7.7.3). Catalysed by pantetheine-phosphate adenylyltransferase: coaD (K3U27_03215).
Step 5: Dephospho-CoA => CoA. ATP + Dephospho-CoA <=> ADP + CoA (R00130, EC 2.7.1.24). Catalysed by dephospho-CoA kinase: coaE (K3U27_05975).

Further reactions:
3-Aminopropanal => beta-Alanine. 3-Aminopropanal + NAD+ + H2O <=> beta-Alanine + NADH + H+ (R00904, EC 1.2.1.3). Catalysed by aldehyde dehydrogenase (NAD+): K3U27_00375, K3U27_11720, K3U27_13100, K3U27_13640.
CoA + Apo-[acyl-carrier protein] => Acyl-carrier protein + Adenosine 3',5'-bisphosphate. CoA + Apo-[acyl-carrier protein] <=> Adenosine 3',5'-bisphosphate + Acyl-carrier protein (R01625, EC 2.7.8.7, 2.7.8.-). Catalysed by holo-[acyl-carrier protein] synthase: acpS (K3U27_12880); 4'-phosphopantetheinyl transferase: K3U27_11845.
Pyruvate => (S)-2-Acetolactate. (S)-2-Acetolactate + CO2 <=> 2 Pyruvate (R00226, EC 2.2.1.6). Catalysed by acetolactate synthase I/II/III large subunit: ilvB (K3U27_12290); acetolactate synthase I/III small subunit: ilvN (K3U27_12285).
(S)-2-Acetolactate => (R)-2,3-Dihydroxy-3-methylbutanoate. (R)-2,3-Dihydroxy-3-methylbutanoate + NADP+ <=> (S)-2-Acetolactate + NADPH + H+ (R04439, EC 1.1.1.86). Catalysed by ketol-acid reductoisomerase: ilvC (K3U27_12280).
(R)-2,3-Dihydroxy-3-methylbutanoate => 3-Methyl-2-oxobutanoic acid. (R)-2,3-Dihydroxy-3-methylbutanoate <=> 3-Methyl-2-oxobutanoic acid + H2O (R04441, EC 4.2.1.9). Catalysed by dihydroxy-acid dehydratase: ilvD (K3U27_12160), ilvD (K3U27_12295).
3-Ureidopropionate => beta-Alanine. 3-Ureidopropionate + H2O <=> beta-Alanine + CO2 + Ammonia (R00905, EC 3.5.1.6). Catalysed by beta-ureidopropionase / N-carbamoyl-L-amino-acid hydrolase: K3U27_10310, K3U27_12065.
Pantetheine => Pantetheine 4'-phosphate. ATP + Pantetheine <=> ADP + Pantetheine 4'-phosphate (R02971, EC 2.7.1.33). Catalysed by type I pantothenate kinase: coaA; type II pantothenate kinase: coaW.
N-((R)-Pantothenoyl)-L-cysteine => (R)-4'-Phosphopantothenoyl-L-cysteine. ATP + N-((R)-Pantothenoyl)-L-cysteine <=> ADP + (R)-4'-Phosphopantothenoyl-L-cysteine (R04391, EC 2.7.1.33). Catalysed by type I pantothenate kinase: coaA; type II pantothenate kinase: coaW.

Compounds on the reference map, across all species:
CoA; Pyruvate; L-Aspartate; Adenosine 3',5'-bisphosphate; L-Cysteine; beta-Alanine; Uracil; 3-Methyl-2-oxobutanoic acid; L-Valine; Acyl-carrier protein; 5,6-Dihydrouracil; (R)-Pantoate; Spermine; Pantetheine; Pantothenate; Dephospho-CoA; 2-Dehydropantoate; (R)-4-Dehydropantoate; (R)-3,3-Dimethylmalate; Pantetheine 4'-phosphate; 3-Ureidopropionate; D-4'-Phosphopantothenate; Apo-[acyl-carrier protein]; N-((R)-Pantothenoyl)-L-cysteine; (R)-2,3-Dihydroxy-3-methylbutanoate; (R)-4'-Phosphopantothenoyl-L-cysteine; 3-Aminopropanal; Pantothenol; (S)-2-Acetolactate; (R)-4-Phosphopantoate

Name of this pathway: Pantothenate and CoA biosynthesis - Staphylococcus gallinarum
KEGG pathway sgai00770
Class: Metabolism > Metabolism of cofactors and vitamins

Modules complete in this genome:
Valine/isoleucine biosynthesis, pyruvate => valine / 2-oxobutanoate => isoleucine (M00019)
Pantothenate biosynthesis, valine/L-aspartate => pantothenate (M00119)
Coenzyme A biosynthesis, pantothenate => CoA (M00120)

Related pathways:
Glycolysis / Gluconeogenesis; Pyrimidine metabolism; Alanine, aspartate and glutamate metabolism; Cysteine and methionine metabolism; Arginine and proline metabolism; beta-Alanine metabolism; Propanoate metabolism
